Propanoate degradation in Nocardia veterana

Class: Organic acid metabolism. Proteins placed by automatic annotation (unreviewed entries).

Member: aconitate hydratase (EC 4.2.1.3); 2-methylisocitrate dehydratase (EC 4.2.1.99). Genes: HGA07_05840 (A0A7X6RGP6)
  citrate = D-threo-isocitrate [RHEA:10336]
  (2S,3R)-3-hydroxybutane-1,2,3-tricarboxylate = 2-methyl-cis-aconitate + H2O [RHEA:17941]
Member: methylisocitrate lyase (EC 4.1.3.30). Genes: prpB (HGA07_17105, A0A7X6LZD5)
  (2S,3R)-3-hydroxybutane-1,2,3-tricarboxylate = pyruvate + succinate [RHEA:16809]
Member: 2-methylisocitrate dehydratase (EC 4.2.1.99). Genes: leuC (HGA07_03720, A0A7X6LU88)
  (2S,3R)-3-hydroxybutane-1,2,3-tricarboxylate = 2-methyl-cis-aconitate + H2O [RHEA:17941]
